A KEGG organism pathway
Organism: Ruminococcus torques (Prokaryotes > Bacteria > Clostridia > Mediterraneibacter)
Derived from the reference map by orthology, which does not show that the pathway is active here.

## Reactions
* L-Aspartate => 4-Phospho-L-aspartate. ATP + L-Aspartate <=> ADP + 4-Phospho-L-aspartate (R00480, EC 2.7.2.4). Catalysed by aspartate kinase: RTO_19940, RTO_21170.
* Pyruvate + L-Aspartate 4-semialdehyde => (2S,4S)-4-Hydroxy-2,3,4,5-tetrahydrodipicolinate. L-Aspartate 4-semialdehyde + Pyruvate <=> (2S,4S)-4-Hydroxy-2,3,4,5-tetrahydrodipicolinate + H2O (R10147, EC 4.3.3.7). Catalysed by 4-hydroxy-tetrahydrodipicolinate synthase: RTO_06340, RTO_08600.
* (2S,4S)-4-Hydroxy-2,3,4,5-tetrahydrodipicolinate => 2,3,4,5-Tetrahydrodipicolinate. 2,3,4,5-Tetrahydrodipicolinate + NAD+ + H2O <=> (2S,4S)-4-Hydroxy-2,3,4,5-tetrahydrodipicolinate + NADH + H+ (R04198, EC 1.17.1.8). Catalysed by 4-hydroxy-tetrahydrodipicolinate reductase: RTO_25560.
* (2S,4S)-4-Hydroxy-2,3,4,5-tetrahydrodipicolinate => 2,3,4,5-Tetrahydrodipicolinate. 2,3,4,5-Tetrahydrodipicolinate + NADP+ + H2O <=> (2S,4S)-4-Hydroxy-2,3,4,5-tetrahydrodipicolinate + NADPH + H+ (R04199, EC 1.17.1.8). Catalysed by 4-hydroxy-tetrahydrodipicolinate reductase: RTO_25560.

## Other genes on the map
* RTO_03760: aspartate-semialdehyde dehydrogenase (non-peptidoglycan organisms) [K00133; EC 1.2.1.11]

This pathway is Monobactam biosynthesis - Ruminococcus torques.
KEGG pathway rto00261
Class: Metabolism > Biosynthesis of other secondary metabolites
